Organism: Sorghum bicolor
Source: MapMan bin assignment (PLAZA 5.0)

Genes assigned to this bin (1):
- LOC8068986 (delta-1-pyrroline-5-carboxylate dehydrogenase 12A1, mitochondrial)

MapMan bin: Amino acid metabolism > degradation > proline > delta-1-pyrroline-5-carboxylate dehydrogenase
Identifier: 4.2.3.2
Parent bin: Amino acid metabolism > degradation > proline
